Lipid metabolism > lipid trafficking > peroxisomal fatty acid transporter (PXA1)
Triticum dicoccoides, MapMan bin assignment (PLAZA 5.0)

Identifier: 5.8.4
Parent bin: Lipid metabolism > lipid trafficking

Genes assigned to this bin (6):
- LOC119270664 (ABC transporter D family member 1-like)
- LOC119316398 (ABC transporter D family member 1-like)
- TRIDC1AG002490
- TRIDC3AG038370
- TRIDC3BG043340
- TRIDC3BG084270
